Arginine biosynthesis in Dehalobacterium formicoaceticum DMC

Genome GCF_002224645.1 (Clostridia); 9 of 12 orthologous groups present.

- ArgA, N-acetylglutamate synthase (COG1246; EC 2.3.1.1): CEQ75_RS06115 (WP_089609541.1, 152 aa)
  L-glutamate + acetyl-CoA = N-acetyl-L-glutamate + CoA + H(+)
- ArgB, N-acetylglutamate kinase (COG0548; EC 2.7.2.8): CEQ75_RS05945 (WP_089609511.1, 301 aa)
  N-acetyl-L-glutamate + ATP = N-acetyl-L-glutamyl 5-phosphate + ADP
- ArgC, N-acetyl-gamma-glutamylphosphate reductase (COG0002; EC 1.2.1.38): CEQ75_RS05935 (WP_089609510.1, 346 aa)
  N-acetyl-L-glutamate 5-semialdehyde + phosphate + NADP(+) = N-acetyl-L-glutamyl 5-phosphate + NADPH + H(+)
- ArgD, Acetylornithine aminotransferase (COG4992; EC 2.6.1.11;EC 2.6.1.17): CEQ75_RS04125 (WP_089609203.1, 468 aa), CEQ75_RS05950 (WP_157677348.1, 395 aa)
  N(2)-acetyl-L-ornithine + 2-oxoglutarate = N-acetyl-L-glutamate 5-semialdehyde + L-glutamate; N-succinyl-(2S,6S)-2,6-diaminopimelate + 2-oxoglutarate = (S)-2-succinylamino-6-oxoheptanedioate + L-glutamate
- ArgE, Acetylornithine deacetylase (COG0624; EC 3.5.1.16): CEQ75_RS09595 (WP_157677399.1, 391 aa), CEQ75_RS17700 (WP_089612344.1, 396 aa), CEQ75_RS17805 (WP_089612363.1, 408 aa)
  N(2)-acetyl-L-ornithine + H2O = L-ornithine + acetate
- CarB, Carbamoylphosphate synthase large subunit (COG0458; EC 6.3.5.5): CEQ75_RS02360 (WP_089608917.1, 339 aa), CEQ75_RS06900 (WP_089609671.1, 331 aa), CEQ75_RS07300 (WP_276327731.1, 154 aa), CEQ75_RS16285 (WP_089612137.1, 1072 aa), CEQ75_RS17760 (WP_089612355.1, 388 aa)
  hydrogencarbonate + L-glutamine + 2 ATP + H2O = carbamoyl phosphate + L-glutamate + 2 ADP + phosphate + 2 H(+)
- ArgF, Ornithine carbamoyltransferase (COG0078; EC 2.1.3.3): CEQ75_RS03770 (WP_089609142.1, 328 aa)
  carbamoyl phosphate + L-ornithine = L-citrulline + phosphate + H(+)
- ArgG, Argininosuccinate synthase (COG0137; EC 6.3.4.5): CEQ75_RS05955 (WP_089609512.1, 400 aa)
  L-citrulline + L-aspartate + ATP = 2-(N(omega)-L-arginino)succinate + AMP + diphosphate + H(+)
- ArgH, Argininosuccinate lyase (COG0165; EC 4.3.2.1): CEQ75_RS06090 (WP_089609536.1, 462 aa)
  2-(N(omega)-L-arginino)succinate = fumarate + L-arginine
Not found in this genome: ArgJ (COG1364), ArgD (COG0160), CarA (COG0505)
